NAD(+) biosynthesis in Azonexus fungiphilus

Class: Cofactor biosynthesis. Proteins placed by automatic annotation (unreviewed entries).

Sub-pathway: deamido-NAD(+) from nicotinate D-ribonucleotide
Step 1 of 1: nicotinate-nucleotide adenylyltransferase (EC 2.7.7.18). Genes: nadD (DFR40_1607, A0A495WFL1)
  nicotinate beta-D-ribonucleotide + ATP + H(+) = deamido-NAD(+) + diphosphate [RHEA:22860]

Sub-pathway: NAD(+) from deamido-NAD(+) (L-Gln route)
Step 1 of 1: NAD(+) synthase (glutamine-hydrolyzing) (EC 6.3.5.1). Genes: nadE (DFR40_2565, A0A495VMP0)
  deamido-NAD(+) + L-glutamine + ATP + H2O = L-glutamate + AMP + diphosphate + NAD(+) + H(+) [RHEA:24384]

Sub-pathway: iminoaspartate from L-aspartate (oxidase route)
Step 1 of 1: L-aspartate oxidase (EC 1.4.3.16). Genes: DFR40_0657 (A0A495WFP1)
  L-aspartate + O2 = iminosuccinate + H2O2 [RHEA:25876]

Sub-pathway: quinolinate from iminoaspartate
Step 1 of 1: quinolinate synthase (EC 2.5.1.72). Genes: nadA (DFR40_0156, A0A495WNP7)
  iminosuccinate + dihydroxyacetone phosphate = quinolinate + phosphate + 2 H2O + H(+) [RHEA:25888]

Not placed at a step:
Other members. Genes: DFR40_3345 (A0A495VK03)
